Protein lipoylation via exogenous pathway in Leptolinea tardivitalis

Class: Protein modification. Proteins placed by automatic annotation (unreviewed entries).

Sub-pathway: protein N(6)-(lipoyl)lysine from lipoate
Step 1 of 2: lipoate--protein ligase (EC 6.3.1.20). Genes: ADM99_14700 (A0A0P6X869)
  L-lysyl-[lipoyl-carrier protein] + (R)-lipoate + ATP = N(6)-[(R)-lipoyl]-L-lysyl-[lipoyl-carrier protein] + AMP + diphosphate + H(+) [RHEA:49288]
